Ethylene Glycol Degradation (PW355763)

Organism: Brachyspira pilosicoli B2904
Category: Metabolic
Propagated by homology from PW002093

Compounds and other labels in the diagram
Ethylene glycol; Glycolaldehyde; Glycolic acid; Hydrogen Ion; NAD; NADH; Water

Description
Ethylene glycol, or 1,2-ethanediol, is used to produce substances such as plastics, solvents, surfactants, explosives and cosmetics. Many of these are discarded into waste treatment and landfills. Both aerobic and anaerobic microorganisms can degrade ethylene glycol. While ethylene glycol cannot be used as a carbon source by wild-type E.coli, it can be utilized by isolated mutant strains. These strains contain two regulatory mutations: a mutation that increases propanediol oxidoreductase levels which functions to metabolize propanediol, and increased activity of Glycolaldehyde dehydrogenase to produce glycolate from glycolaldehyde.